Aminoacyl-tRNA biosynthesis - Roseburia faecis
KEGG pathway rfc00970
Organism: Roseburia faecis (Prokaryotes > Bacteria > Clostridia > Roseburia)
Projected from a reference pathway through KEGG orthologs, so not all of it need apply to this organism.
Class: Genetic Information Processing > Translation

Reactions:
  L-Tyrosine => L-Tyrosyl-tRNA(Tyr). ATP + L-Tyrosine + tRNA(Tyr) <=> AMP + Diphosphate + L-Tyrosyl-tRNA(Tyr) (R02918, EC 6.1.1.1). Catalysed by tyrosyl-tRNA synthetase: tyrS (ACIRUI_13005).
  L-Alanine => L-Alanyl-tRNA. ATP + L-Alanine + tRNA(Ala) <=> AMP + Diphosphate + L-Alanyl-tRNA (R03038, EC 6.1.1.7). Catalysed by alanyl-tRNA synthetase: alaS (ACIRUI_04535).
  L-Arginine => L-Arginyl-tRNA(Arg). ATP + L-Arginine + tRNA(Arg) <=> AMP + Diphosphate + L-Arginyl-tRNA(Arg) (R03646, EC 6.1.1.19). Catalysed by arginyl-tRNA synthetase: argS (ACIRUI_04490).
  L-Asparagine => L-Asparaginyl-tRNA(Asn). ATP + L-Asparagine + tRNA(Asn) <=> AMP + Diphosphate + L-Asparaginyl-tRNA(Asn) (R03648, EC 6.1.1.22). Catalysed by asparaginyl-tRNA synthetase: asnS (ACIRUI_15800).
  L-Asparaginyl-tRNA(Asn) => L-Aspartyl-tRNA(Asn). L-Asparaginyl-tRNA(Asn) + L-Glutamate + Orthophosphate + ADP <=> L-Aspartyl-tRNA(Asn) + L-Glutamine + ATP + H2O (R04212, EC 6.3.5.6). Catalysed by aspartyl-tRNA(Asn)/glutamyl-tRNA(Gln) amidotransferase subunit A: gatA (ACIRUI_05785); aspartyl-tRNA(Asn)/glutamyl-tRNA(Gln) amidotransferase subunit B: gatB (ACIRUI_05780); aspartyl-tRNA(Asn)/glutamyl-tRNA(Gln) amidotransferase subunit C: gatC (ACIRUI_05790).
  L-Cysteine => L-Cysteinyl-tRNA(Cys). ATP + L-Cysteine + tRNA(Cys) <=> AMP + Diphosphate + L-Cysteinyl-tRNA(Cys) (R03650, EC 6.1.1.16). Catalysed by cysteinyl-tRNA synthetase: cysS (ACIRUI_06250).
  L-Glutamine => Glutaminyl-tRNA. ATP + L-Glutamine + tRNA(Gln) <=> AMP + Diphosphate + Glutaminyl-tRNA (R03652, EC 6.1.1.18). Catalysed by glutaminyl-tRNA synthetase: ACIRUI_01405.
  Glutaminyl-tRNA => L-Glutamyl-tRNA(Gln). Glutaminyl-tRNA + L-Glutamate + Orthophosphate + ADP <=> L-Glutamyl-tRNA(Gln) + L-Glutamine + ATP + H2O (R03905, EC 6.3.5.7). Catalysed by aspartyl-tRNA(Asn)/glutamyl-tRNA(Gln) amidotransferase subunit A: gatA; aspartyl-tRNA(Asn)/glutamyl-tRNA(Gln) amidotransferase subunit B: gatB; aspartyl-tRNA(Asn)/glutamyl-tRNA(Gln) amidotransferase subunit C: gatC.
  Glycine => Glycyl-tRNA(Gly). ATP + Glycine + tRNA(Gly) <=> AMP + Diphosphate + Glycyl-tRNA(Gly) (R03654, EC 6.1.1.14). Catalysed by glycyl-tRNA synthetase: ACIRUI_04775.
  L-Histidine => L-Histidyl-tRNA(His). ATP + L-Histidine + tRNA(His) <=> AMP + Diphosphate + L-Histidyl-tRNA(His) (R03655, EC 6.1.1.21). Catalysed by histidyl-tRNA synthetase: hisS (ACIRUI_07550).
  L-Isoleucine => L-Isoleucyl-tRNA(Ile). ATP + L-Isoleucine + tRNA(Ile) <=> AMP + Diphosphate + L-Isoleucyl-tRNA(Ile) (R03656, EC 6.1.1.5). Catalysed by isoleucyl-tRNA synthetase: ileS (ACIRUI_16105).
  L-Leucine => L-Leucyl-tRNA. ATP + L-Leucine + tRNA(Leu) <=> AMP + Diphosphate + L-Leucyl-tRNA (R03657, EC 6.1.1.4). Catalysed by leucyl-tRNA synthetase: leuS (ACIRUI_03670).
  L-Lysine => L-Lysyl-tRNA. ATP + L-Lysine + tRNA(Lys) <=> AMP + Diphosphate + L-Lysyl-tRNA (R03658, EC 6.1.1.6). Catalysed by lysyl-tRNA synthetase, class II: lysS (ACIRUI_10125).
  L-Methionine => L-Methionyl-tRNA. ATP + L-Methionine + tRNA(Met) <=> AMP + Diphosphate + L-Methionyl-tRNA (R03659, EC 6.1.1.10). Catalysed by methionyl-tRNA synthetase: metG (ACIRUI_13025).
  L-Methionyl-tRNA + 10-Formyltetrahydrofolate <=> Tetrahydrofolate + N-Formylmethionyl-tRNA (R03940, EC 2.1.2.9). Catalysed by methionyl-tRNA formyltransferase: fmt (ACIRUI_00300).
  L-Phenylalanine => L-Phenylalanyl-tRNA(Phe). ATP + L-Phenylalanine + tRNA(Phe) <=> AMP + Diphosphate + L-Phenylalanyl-tRNA(Phe) (R03660, EC 6.1.1.20). Catalysed by phenylalanyl-tRNA synthetase alpha chain: pheS (ACIRUI_03590); phenylalanyl-tRNA synthetase beta chain: pheT (ACIRUI_03585).
  L-Proline => L-Prolyl-tRNA(Pro). ATP + L-Proline + tRNA(Pro) <=> AMP + Diphosphate + L-Prolyl-tRNA(Pro) (R03661, EC 6.1.1.15). Catalysed by prolyl-tRNA synthetase: proS (ACIRUI_14010).
  L-Serine => L-Seryl-tRNA(Ser). ATP + L-Serine + tRNA(Ser) <=> AMP + Diphosphate + L-Seryl-tRNA(Ser) (R03662, EC 6.1.1.11). Catalysed by seryl-tRNA synthetase: serS (ACIRUI_15830).
  L-Threonine => L-Threonyl-tRNA(Thr). ATP + L-Threonine + tRNA(Thr) <=> AMP + Diphosphate + L-Threonyl-tRNA(Thr) (R03663, EC 6.1.1.3). Catalysed by threonyl-tRNA synthetase: thrS (ACIRUI_00470).
  L-Tryptophan => L-Tryptophanyl-tRNA(Trp). ATP + L-Tryptophan + tRNA(Trp) <=> AMP + Diphosphate + L-Tryptophanyl-tRNA(Trp) (R03664, EC 6.1.1.2). Catalysed by tryptophanyl-tRNA synthetase: trpS (ACIRUI_14605).
  L-Valine => L-Valyl-tRNA(Val). ATP + L-Valine + tRNA(Val) <=> AMP + Diphosphate + L-Valyl-tRNA(Val) (R03665, EC 6.1.1.9). Catalysed by valyl-tRNA synthetase: ACIRUI_06870.
  L-Aspartate => L-Aspartyl-tRNA(Asp). tRNA(Asp) + L-Aspartate + ATP <=> L-Aspartyl-tRNA(Asp) + Diphosphate + AMP (R05577, EC 6.1.1.12). Catalysed by aspartyl-tRNA synthetase: aspS (ACIRUI_05795), aspS (ACIRUI_07545).
  L-Glutamate => L-Glutamyl-tRNA(Glu). tRNA(Glu) + L-Glutamate + ATP <=> L-Glutamyl-tRNA(Glu) + Diphosphate + AMP (R05578, EC 6.1.1.17). Catalysed by glutamyl-tRNA synthetase: gltX (ACIRUI_02390).
  L-Serine => L-Seryl-tRNA(Sec). ATP + L-Serine + tRNA(Sec) <=> AMP + Diphosphate + L-Seryl-tRNA(Sec) (R08218, EC 6.1.1.11). Catalysed by seryl-tRNA synthetase: serS.

Other genes on the map:
  ACIRUI_13790: tRNA-Ala [K14218]
  ACIRUI_15415: tRNA-Ala [K14218]
  ACIRUI_11375: tRNA-Arg [K14219]
  ACIRUI_15460: tRNA-Arg [K14219]
  ACIRUI_15530: tRNA-Arg [K14219]
  ACIRUI_11525: tRNA-Asn [K14220]
  ACIRUI_15425: tRNA-Asn [K14220]
  ACIRUI_13800: tRNA-Asp [K14221]
  ACIRUI_15445: tRNA-Asp [K14221]
  ACIRUI_11530: tRNA-Cys [K14222]
  ACIRUI_07175: tRNA-Gln [K14223]
  ACIRUI_15540: tRNA-Gln [K14223]
  ACIRUI_02735: tRNA-Glu [K14224]
  ACIRUI_02750: tRNA-Glu [K14224]
  ACIRUI_02760: tRNA-Glu [K14224]
  ACIRUI_15430: tRNA-Glu [K14224]
  ACIRUI_05185: tRNA-Gly [K14225]
  ACIRUI_05470: tRNA-Gly [K14225]
  ACIRUI_05475: tRNA-Gly [K14225]
  ACIRUI_07305: tRNA-Gly [K14225]
  ACIRUI_15525: tRNA-Gly [K14225]
  ACIRUI_15535: tRNA-His [K14226]
  ACIRUI_13785: tRNA-Ile [K14227]
  ACIRUI_15645: tRNA-Ile [K14227]
  ACIRUI_00180: tRNA-Leu [K14228]
  ACIRUI_00185: tRNA-Leu [K14228]
  ACIRUI_06185: tRNA-Leu [K14228]
  ACIRUI_15455: tRNA-Leu [K14228]
  ACIRUI_15640: tRNA-Leu [K14228]
  ACIRUI_10825: tRNA-Lys [K14229]
  ACIRUI_15545: tRNA-Lys [K14229]
  ACIRUI_06280: tRNA-Met [K14230]
  ACIRUI_13820: tRNA-Met [K14230]
  ACIRUI_15440: tRNA-Ile [K14230]
  ACIRUI_07300: tRNA-Phe [K14231]
  ACIRUI_13825: tRNA-Phe [K14231]
  ACIRUI_07725: tRNA-Pro [K14232]
  ACIRUI_15520: tRNA-Pro [K14232]
  ACIRUI_11505: tRNA-Ser [K14233]
  ACIRUI_13725: tRNA-Ser [K14233]
  ACIRUI_15395: tRNA-Ser [K14233]
  ACIRUI_15400: tRNA-Ser [K14233]
  ACIRUI_03790: tRNA-Thr [K14234]
  ACIRUI_06205: tRNA-Thr [K14234]
  ACIRUI_13810: tRNA-Thr [K14234]
  ACIRUI_15435: tRNA-Thr [K14234]
  ACIRUI_06115: tRNA-Trp [K14235]
  ACIRUI_09370: tRNA-Tyr [K14236]
  ACIRUI_13815: tRNA-Tyr [K14236]
  ACIRUI_06285: tRNA-Val [K14237]
  ACIRUI_13805: tRNA-Val [K14237]
  ACIRUI_15450: tRNA-Val [K14237]
